Organism: Stercorarius parasiticus. Proteins placed by automatic annotation (unreviewed entries).

Sub-pathway: (N(omega)-L-arginino)succinate from L-aspartate and L-citrulline
Step 1 of 1: argininosuccinate synthase (EC 6.3.4.5). Genes: Ass1 (STEPAR_R04473, A0A7K9FJY4)
  L-citrulline + L-aspartate + ATP = 2-(N(omega)-L-arginino)succinate + AMP + diphosphate + H(+) [RHEA:10932]

Pathway: urea cycle (nitrogen metabolism) in Stercorarius parasiticus.
